EMBL GEMs Fructobacillus ficulneus JCM 12225: Alanine and Aspartate Metabolism
Organism: Fructobacillus ficulneus JCM 12225
5 reactions and 5 genes.
The model file names no subsystems; reactions are grouped by the subsystem or pathway that their identifiers have in BiGG, VMH, KEGG or MetaCyc, so a group may be only a fragment of its pathway.

reaction | equation | compartment | EC | gene rule | PMID
Alanine racemase | L-Alanine <-> D-Alanine | cytosol | 5.1.1.1 | WP_061992757.1 | -
L-alanine transaminase | 2-Oxoglutarate + L-Alanine <-> L-Glutamate + Pyruvate | cytosol | 2.6.1.2 | WP_061993518.1 | -
Aspartate transaminase | 2-Oxoglutarate + L-Aspartate <-> L-Glutamate + Oxaloacetate | cytosol | 2.6.1.1 | WP_061993520.1 | -
L-asparaginase | L-Asparagine + H2O -> L-Aspartate + Ammonium | cytosol | 3.5.1.38 | WP_061993695.1 | -
Asparagine synthase (glutamine-hydrolysing) | L-Aspartate + ATP + L-Glutamine + H2O -> AMP + L-Asparagine + L-Glutamate + H+ + Diphosphate | cytosol | 6.3.5.4 | WP_083989221.1 | -